Phosphotransferase system (PTS) - Achromobacter pestifer
KEGG pathway apes02060
Organism: Achromobacter pestifer (Prokaryotes > Bacteria > Betaproteobacteria > Achromobacter)
Genes are placed on KEGG's reference pathway by orthology. The organism may not use every step.
Class: Environmental Information Processing > Membrane transport

The phosphoenolpyruvate (PEP)-dependent phosphotransferase system (PTS) is a major mechanism used by bacteria for uptake of carbohydrates, particularly hexoses, hexitols, and disaccharides, where the source of energy is from PEP. The PTS consists of two general components, enzyme I (EI) and histidine phosphocarrier protein (HPr), and of membrane-bound sugar specific permeases (enzymes II). Each enzyme II (EII) complex consists of one or two hydrophobic integral membrane domains (domains C and D) and two hydrophilic domains (domains A and B). EII complexes may exist as distinct proteins or as a single multidomain protein. The PTS catalyzes the uptake of carbohydrates and their conversion into their respective phosphoesters during transport. There are four successive phosphoryl transfers in the PTS. Initial autophosphorylation of EI, using PEP as a substrate, is followed by transfer of the phosphoryl group from EI to HPr. EIIA catalyzes the self-phosphoryl transfer from HPr after which the phosphoryl group is transferred to histidine or cysteine residues of EIIB. The sugar is transported through the membrane-bound EIIC and is phosphorylated by the appropriate sugar-specific EIIB.

## Interactions and regulation (reference wiring, genes placed by orthology)
* Key: -> activation, -| inhibition, => induced expression, =| repressed expression, --- binding, -+- dissociation, ..> indirect effect, -/- lost interaction, ... state change.
* ptsP -> FOC84_01575 [ptsH] (phosphorylation)
* FOC84_01575 [ptsH] -> FOC84_01580 [manXa] (phosphorylation)
* FOC84_01580 [manXa] is linked to D-Mannose 6-phosphate (relation type not given)
* D-Mannose is linked to FOC84_01580 [manXa] (relation type not given)
* Nitrogen is linked to FOC84_14495 [ptsN] (relation type not given)

## Genes
* ptsP (FOC84_01570): phosphoenolpyruvate--protein phosphotransferase [K08483; EC 2.7.3.9]
* FOC84_01575: HPr family phosphocarrier protein [K02784]
* FOC84_01580: PTS mannose transporter subunit IIA [K02793; EC 2.7.1.191]
* FOC84_14495: PTS sugar transporter subunit IIA [K02806; EC 2.7.1.-]
